L-serine biosynthesis in Candidatus Nitrosomarinus catalinensis

Class: Amino-acid biosynthesis. Proteins placed by automatic annotation (unreviewed entries).

Other members. Genes: NMSP_1032 (A0A2Z2HUI1)
